Organism: Legionella steelei. Proteins placed by automatic annotation (unreviewed entries).

Member: glucosamine-1-phosphate N-acetyltransferase (EC 2.3.1.157); UDP-N-acetylglucosamine diphosphorylase (EC 2.7.7.23). Genes: glmU (Lste_2762, A0A0W0ZKP5)
  alpha-D-glucosamine 1-phosphate + acetyl-CoA = N-acetyl-alpha-D-glucosamine 1-phosphate + CoA + H(+) [RHEA:13725]
  N-acetyl-alpha-D-glucosamine 1-phosphate + UTP + H(+) = UDP-N-acetyl-alpha-D-glucosamine + diphosphate [RHEA:13509]
Member: UDP-3-O-(3-hydroxymyristoyl)glucosamine N-acyltransferase (EC 2.3.1.191). Genes: lpxD_2 (Lste_2362, A0A0W0ZJN4), lpxD_3 (Lste_2515, A0A0W0ZJQ2)
  a UDP-3-O-[(3R)-3-hydroxyacyl]-alpha-D-glucosamine + a (3R)-hydroxyacyl-[ACP] = a UDP-2-N,3-O-bis[(3R)-3-hydroxyacyl]-alpha-D-glucosamine + holo-[ACP] + H(+) [RHEA:53836]
Member: lipid-A-disaccharide synthase (EC 2.4.1.182). Genes: lpxB_1 (Lste_1199, A0A0W0ZG88), lpxB_2 (Lste_2361, A0A0W0ZKE6)
  a lipid X + a UDP-2-N,3-O-bis[(3R)-3-hydroxyacyl]-alpha-D-glucosamine = a lipid A disaccharide + UDP + H(+) [RHEA:67828]

Pathway: LPS lipid A biosynthesis (bacterial outer membrane biogenesis) in Legionella steelei.
